Organism: Sulfitobacter sediminilitoris. Proteins placed by automatic annotation (unreviewed entries).

Sub-pathway: UDP-N-acetyl-alpha-D-glucosamine from N-acetyl-alpha-D-glucosamine 1-phosphate
Step 1 of 1: UDP-N-acetylglucosamine diphosphorylase (EC 2.7.7.23); glucosamine-1-phosphate N-acetyltransferase (EC 2.3.1.157). Genes: glmU (GV827_01350, A0A6P0C4H4)
  N-acetyl-alpha-D-glucosamine 1-phosphate + UTP + H(+) = UDP-N-acetyl-alpha-D-glucosamine + diphosphate [RHEA:13509]
  alpha-D-glucosamine 1-phosphate + acetyl-CoA = N-acetyl-alpha-D-glucosamine 1-phosphate + CoA + H(+) [RHEA:13725]

Pathway: UDP-N-acetyl-alpha-D-glucosamine biosynthesis (nucleotide-sugar biosynthesis) in Sulfitobacter sediminilitoris.
